Pathway: Nonribosomal peptide structures - Bacillus siamensis
KEGG pathway bsia01054
Organism: Bacillus siamensis (Prokaryotes > Bacteria > Bacilli > Bacillus)
The steps and any description are KEGG's general ones. This genome's genes are matched to them by orthology.
Class: Metabolism > Metabolism of terpenoids and polyketides

Genes:
  CWD84_20180: non-ribosomal peptide synthetase [K15654]
  CWD84_20175: non-ribosomal peptide synthetase [K15655]
  CWD84_20170: non-ribosomal peptide synthetase [K15656]
  CWD84_11905: non-ribosomal peptide synthetase [K15661]
  CWD84_11910: non-ribosomal peptide synthetase [K15662]
  CWD84_11915: non-ribosomal peptide synthetase [K15663]
  CWD84_11775: non-ribosomal peptide synthetase [K15666]
  CWD84_11780: non-ribosomal peptide synthetase [K15667]
  CWD84_11785: non-ribosomal peptide synthase [K15668]
  CWD84_11765: non-ribosomal peptide synthetase [K15664]
  CWD84_11770: non-ribosomal peptide synthetase [K15665]
  CWD84_18680: amino-acid racemase [K01779; EC 5.1.1.13]

Compounds on the reference map, across all species:
L-Serine; Viomycin; Bleomycin B2; Microcystin LR; Gramicidin S; Pristinamycin IA; Mycosubtilin; Tyrocidine; Fengycin; Surfactin; Lichenysin D; Iturin A; Bacillomycin D; Syringomycin; Bacitracin A; Aminomalonyl-[acp]; Colibactin
